Galactose metabolism in Cryobacterium roopkundense

Class: Carbohydrate metabolism. Proteins placed by automatic annotation (unreviewed entries).

Member: galactokinase (EC 2.7.1.6). Genes: galK (GY21_02035, A0A099JQW6)
  alpha-D-galactose + ATP = alpha-D-galactose 1-phosphate + ADP + H(+) [RHEA:13553]
Member: UDP-glucose--hexose-1-phosphate uridylyltransferase (EC 2.7.7.12). Genes: GY21_02040 (A0A099JRK3)
  alpha-D-galactose 1-phosphate + UDP-alpha-D-glucose = alpha-D-glucose 1-phosphate + UDP-alpha-D-galactose [RHEA:13989]
